Lelliottia_amnigena_S31_bc31_testmultiplegenomes (TheMEMOLab/SalmonMicrobialGenomeAtlas_SMGA): One carbon pool by folate
Organism: Lelliottia amnigena
8 reactions and 9 genes.
The model file names no subsystems; reactions are grouped by the subsystem or pathway that their identifiers have in BiGG, VMH, KEGG or MetaCyc, so a group may be only a fragment of its pathway.

- NADP+ + 5,6,7,8-Tetrahydrofolate ⇌ H+ + NADPH + 7,8-Dihydrofolate in the cytosol. 5 6 7 8 tetrahydrofolate NADP plus oxidoreductase (EC 1.5.1.3), encoded by Lelliottia_amnigena_S31_bc31__testmultiplegenomes.RAST.CDS.5410 or Lelliottia_amnigena_S31_bc31__testmultiplegenomes.RAST.CDS.1064.
- NADP+ + 7,8-Dihydrofolate ⇌ H+ + NADPH + Folate in the cytosol. dihydrofolate NADP plus oxidoreductase (EC 1.5.1.3), encoded by Lelliottia_amnigena_S31_bc31__testmultiplegenomes.RAST.CDS.5410 or Lelliottia_amnigena_S31_bc31__testmultiplegenomes.RAST.CDS.1064.
- NADP+ + 5-Methyltetrahydrofolate ⇌ H+ + NADPH + 5,10-Methylenetetrahydrofolate in the cytosol. 5 methyltetrahydrofolate NADP plus oxidoreductase (EC 1.5.1.20), encoded by Lelliottia_amnigena_S31_bc31__testmultiplegenomes.RAST.CDS.2399.
- NADP+ + 5,10-Methylenetetrahydrofolate ⇌ NADPH + 5,10-Methenyltetrahydrofolate in the cytosol. 5 10 methylenetetrahydrofolate NADP plus oxidoreductase (EC 1.5.1.5), encoded by Lelliottia_amnigena_S31_bc31__testmultiplegenomes.RAST.CDS.375 or Lelliottia_amnigena_S31_bc31__testmultiplegenomes.RAST.CDS.376 or Lelliottia_amnigena_S31_bc31__testmultiplegenomes.RAST.CDS.377.
- H2O + 5,10-Methenyltetrahydrofolate ⇌ H+ + 10-Formyltetrahydrofolate in the cytosol. 5 10 Methenyltetrahydrofolate 5 hydrolase decyclizing (EC 3.5.4.9), encoded by Lelliottia_amnigena_S31_bc31__testmultiplegenomes.RAST.CDS.375 or Lelliottia_amnigena_S31_bc31__testmultiplegenomes.RAST.CDS.376 or Lelliottia_amnigena_S31_bc31__testmultiplegenomes.RAST.CDS.377.
- H2O + 5,10-Methenyltetrahydrofolate ⇌ H+ + 5-Formyltetrahydrofolate in the cytosol. S Aminomethyldihydrolipoylprotein 6S tetrahydrofolate aminomethyltransferase ammonia forming (EC 2.1.2.10), encoded by Lelliottia_amnigena_S31_bc31__testmultiplegenomes.RAST.CDS.6685.
- ATP + 5-Formyltetrahydrofolate → ADP + Phosphate + 5,10-Methenyltetrahydrofolate in the cytosol. 5 Formyltetrahydrofolate cyclo ligase ADP forming (EC 6.3.3.2), encoded by Lelliottia_amnigena_S31_bc31__testmultiplegenomes.RAST.CDS.3524.
- 2 H+ + 5,6,7,8-Tetrahydrofolate + N2-Formyl-N1-(5-phospho-D-ribosyl)glycinamide ⇌ H2O + 5,10-Methenyltetrahydrofolate + N1-(5-Phospho-D-ribosyl)glycinamide in the cytosol. R04326 (EC 2.1.2.2), encoded by Lelliottia_amnigena_S31_bc31__testmultiplegenomes.RAST.CDS.6752.